Organism: Phenylobacterium zucineum HLK1. Proteins placed by automatic annotation (unreviewed entries).

Sub-pathway: thiamine phosphate from 4-amino-2-methyl-5-diphosphomethylpyrimidine and 4-methyl-5-(2-phosphoethyl)-thiazole
Step 1 of 1: thiamine phosphate synthase (EC 2.5.1.3). Genes: thiE (PHZ_c3200, B4RAL1)
  2-(2-carboxy-4-methylthiazol-5-yl)ethyl phosphate + 4-amino-2-methyl-5-(diphosphooxymethyl)pyrimidine + 2 H(+) = thiamine phosphate + CO2 + diphosphate [RHEA:47848]
  2-[(2R,5Z)-2-carboxy-4-methylthiazol-5(2H)-ylidene]ethyl phosphate + 4-amino-2-methyl-5-(diphosphooxymethyl)pyrimidine + 2 H(+) = thiamine phosphate + CO2 + diphosphate [RHEA:47844]
  4-methyl-5-(2-phosphooxyethyl)-thiazole + 4-amino-2-methyl-5-(diphosphooxymethyl)pyrimidine + H(+) = thiamine phosphate + diphosphate [RHEA:22328]

Sub-pathway: thiamine diphosphate from thiamine phosphate
Step 1 of 1: thiamine-phosphate kinase (EC 2.7.4.16). Genes: thiL (PHZ_c1667, B4RB27)
  thiamine phosphate + ATP = thiamine diphosphate + ADP [RHEA:15913]

Not placed at a step:
Member: phosphomethylpyrimidine synthase (EC 4.1.99.17). Genes: thiC (PHZ_c2909, B4R8V3)
  5-amino-1-(5-phospho-beta-D-ribosyl)imidazole + S-adenosyl-L-methionine = 4-amino-2-methyl-5-(phosphooxymethyl)pyrimidine + CO + 5'-deoxyadenosine + formate + L-methionine + 3 H(+) [RHEA:24840]
Other members. Genes: thiD (PHZ_c3281, B4RAU2)

Pathway: thiamine diphosphate biosynthesis (cofactor biosynthesis) in Phenylobacterium zucineum HLK1.
